Aliivibrio_finisterrensis_MAG_02_testmultiplegenomes (TheMEMOLab/SalmonMicrobialGenomeAtlas_SMGA): Starch and sucrose metabolism
Organism: Aliivibrio finisterrensis
12 reactions and 9 genes.

- cellobiose + H2O → 2 D-glucose in the cytosol. 1,4-beta-D-Glucan glucohydrolase (EC 3.2.1.21, 3.2.1.74), encoded by Aliivibrio_finisterrensis_MAG_02__testmultiplegenomes.RAST.CDS.1352.
- Maltose + phosphate ⇌ beta D-Glucose 1-phosphate + D-glucose in the cytosol. Maltose phosphorylase, encoded by Aliivibrio_finisterrensis_MAG_02__testmultiplegenomes.RAST.CDS.2816 or Aliivibrio_finisterrensis_MAG_02__testmultiplegenomes.RAST.CDS.5253.
- Acetyl-CoA + Maltose ⇌ Acetyl-maltose + CoA in the cytosol. maltose O-acetyltransferase (EC 2.3.1.79), encoded by Aliivibrio_finisterrensis_MAG_02__testmultiplegenomes.RAST.CDS.1186.
- H2O + UDPglucose → D-Glucose 1-phosphate + 2 H+ + UMP in the cytosol. UDPglucose Pyrophosphohydrolase (EC 3.6.1.45, 3.6.1.8, 3.6.1.9), encoded by Aliivibrio_finisterrensis_MAG_02__testmultiplegenomes.RAST.CDS.1197 or Aliivibrio_finisterrensis_MAG_02__testmultiplegenomes.RAST.CDS.4009.
- CTP + D-Glucose 1-phosphate + H+ ⇌ CDPglucose + Diphosphate in the cytosol. Glucose-1-phosphate cytidylyltransferase (EC 2.7.7.33), encoded by Aliivibrio_finisterrensis_MAG_02__testmultiplegenomes.RAST.CDS.5448 or Aliivibrio_finisterrensis_MAG_02__testmultiplegenomes.RAST.CDS.5447.
- maltopentaose + phosphate ⇌ D-Glucose 1-phosphate + Maltotetraose in the cytosol. Maltodextrin phosphorylase (maltopentaose) (EC 2.4.1.1), encoded by Aliivibrio_finisterrensis_MAG_02__testmultiplegenomes.RAST.CDS.2816 or Aliivibrio_finisterrensis_MAG_02__testmultiplegenomes.RAST.CDS.5253.
- Maltohexaose + phosphate ⇌ D-Glucose 1-phosphate + maltopentaose in the cytosol. Maltodextrin phosphorylase (maltohexaose) (EC 2.4.1.1), encoded by Aliivibrio_finisterrensis_MAG_02__testmultiplegenomes.RAST.CDS.5253 or Aliivibrio_finisterrensis_MAG_02__testmultiplegenomes.RAST.CDS.2816.
- Maltose + maltopentaose → D-glucose + Maltohexaose in the cytosol. Amylomaltase (maltopentaose) (EC 2.4.1.25), encoded by Aliivibrio_finisterrensis_MAG_02__testmultiplegenomes.RAST.CDS.5252.
- Maltose + Maltohexaose → D-glucose + maltoheptaose in the cytosol. Amylomaltase (maltohexaose) (EC 2.4.1.25), encoded by Aliivibrio_finisterrensis_MAG_02__testmultiplegenomes.RAST.CDS.5252.
- Maltose + Maltotetraose → D-glucose + maltopentaose in the cytosol. Amylomaltase (maltotetraose) (EC 2.4.1.25), encoded by Aliivibrio_finisterrensis_MAG_02__testmultiplegenomes.RAST.CDS.5252.
- Maltotetraose + phosphate → D-Glucose 1-phosphate + maltotriose in the cytosol. maltodextrin phosphorylase, encoded by Aliivibrio_finisterrensis_MAG_02__testmultiplegenomes.RAST.CDS.2816 or Aliivibrio_finisterrensis_MAG_02__testmultiplegenomes.RAST.CDS.5253.
- Maltose + maltotriose → D-glucose + Maltotetraose in the cytosol. Amylomaltase (maltotriose) (EC 2.4.1.25), encoded by Aliivibrio_finisterrensis_MAG_02__testmultiplegenomes.RAST.CDS.5252.

Genes: Aliivibrio_finisterrensis_MAG_02__testmultiplegenomes.RAST.CDS.5252, Aliivibrio_finisterrensis_MAG_02__testmultiplegenomes.RAST.CDS.1352, Aliivibrio_finisterrensis_MAG_02__testmultiplegenomes.RAST.CDS.5448, Aliivibrio_finisterrensis_MAG_02__testmultiplegenomes.RAST.CDS.5447, Aliivibrio_finisterrensis_MAG_02__testmultiplegenomes.RAST.CDS.1186, Aliivibrio_finisterrensis_MAG_02__testmultiplegenomes.RAST.CDS.2816, Aliivibrio_finisterrensis_MAG_02__testmultiplegenomes.RAST.CDS.5253, Aliivibrio_finisterrensis_MAG_02__testmultiplegenomes.RAST.CDS.1197, Aliivibrio_finisterrensis_MAG_02__testmultiplegenomes.RAST.CDS.4009